# RNA polymerase - Borreliella carolinensis
KEGG pathway bcaz03020
Organism: Borreliella carolinensis (Prokaryotes > Bacteria > Spirochaetota > Borreliella)
Derived from the reference map by orthology, which does not show that the pathway is active here.
Class: Genetic Information Processing > Transcription

Genes
* rpoB (QIA18_02215): DNA-directed RNA polymerase subunit beta [K03043; EC 2.7.7.6]
* rpoC (QIA18_02210): DNA-directed RNA polymerase subunit beta' [K03046; EC 2.7.7.6]
* QIA18_02815: DNA-directed RNA polymerase subunit alpha [K03040; EC 2.7.7.6]
